Heme O biosynthesis in Actinopolyspora xinjiangensis

Class: Porphyrin-containing compound metabolism. Proteins placed by automatic annotation (unreviewed entries).

Sub-pathway: heme O from protoheme
Step 1 of 1: heme o synthase (EC 2.5.1.141). Genes: ctaB (SAMN04487905_10721, A0A1H0UNC5)
  heme b + (2E,6E)-farnesyl diphosphate + H2O = Fe(II)-heme o + diphosphate [RHEA:28070]
